A KEGG organism pathway
Organism: Bos mutus (wild yak) (Eukaryotes > Animals > Mammals > Artiodactyla)
Derived from the reference map by orthology, which does not show that the pathway is active here.

Interactions and regulation (reference wiring, genes placed by orthology)
  The complex of RCOR1 + SIN3A + HDAC1/HDAC2 represses expression of BDNF.
  HTT has lost its interaction with the complex of CLTA/CLTB/CLTC + AP2A2 group (AP2A2, AP2A1, AP2B1, AP2M1, AP2S1) + HIP1.
  HTT activates MAPK9/MAPK10/MAPK8.
  MAPK9/MAPK10/MAPK8 inhibits KIF5A group (KIF5A, KIF5C, KIF5B, KLC1, KLC2, KLC4, KLC3) by phosphorylation.
  HTT has lost its interaction with HIP1.
  The complex of HIP1 + IFT57 + CASP8 activates CASP3.
  The complex of CREB1 group (CREB1, CREB3L2, CREB3L1, CREB3L3, CREB3, CREB3L4, CREB5) + HTT + TAF4B/TAF4 has lost its interaction with PPARGC1A.
  PPARGC1A has lost its interaction with TFAM, NRF1, SOD1, SOD2 and GPX5 group (GPX5, GPX8, GPX3, GPX6, GPX1, GPX7, GPX2).
  HTT inhibits STX1A.
  STX1A inhibits CACNA1B.
  The complex of HTT + TP53 induces expression of BAX and BBC3.
  L-Glutamate activates GRM5, GRIN1/GRIN2B and GRIA1 group (GRIA1, GRIA2, GRIA3, GRIA4).
  GRM5 activates GNAQ.
  GNAQ activates PLCB4 group (PLCB4, PLCB1, PLCB3, PLCB2).
  PLCB4 group activates D-myo-Inositol 1,4,5-trisphosphate.
  D-myo-Inositol 1,4,5-trisphosphate activates ITPR1.
  DLG4 activates GRIN1/GRIN2B.
  Calcium cation activates TGM2.
  HTT activates ITPR1.
  HTT inhibits SDHA group (SDHA, SDHB, SDHC, SDHD) and UQCRFS1 group (UQCRFS1, CYTB, CYC1, UQCRC1, UQCRC2, UQCRH, UQCRB, UQCRQ, UQCR10, UQCR11).
  HTT indirectly inhibits KCNJ10.
  The complex of ERN1 + TRAF2 activates MAP3K5.
  MAP3K5 activates MAP2K7.
  MAP2K7 activates MAPK9/MAPK10/MAPK8 by phosphorylation.
  HTT activates MAP3K10.
  HTT inhibits the complex of PSMA6 group (PSMA6, PSMA2, PSMA4, PSMA8, PSMA7, PSMA5, PSMA1, PSMA3, PSMB6, PSMB7, PSMB3, PSMB2, PSMB5, PSMB1, PSMB4) + PSMC2 group (PSMC2, PSMC1, PSMC4, PSMC6, PSMC3, PSMC5, PSMD2, PSMD1, PSMD3, PSMD9, PSMD12, PSMD11, PSMD6, PSMD7, PSMD13, PSMD4, PSMD14, PSMD8, ADRM1, SEM1).
  MAP3K10 activates MAP2K7 by phosphorylation.
  CYCS group (CYCS, 102276866 [CYC], 102277261 [CYC], 102283393 [CYC], 106700494 [CYC]) activates CASP9.
  CASP9 activates CASP3.
  APAF1 activates CASP9.
  MTOR inhibits the complex of ULK1/ULK2 + ATG13 + RB1CC1 + ATG101 by phosphorylation.
  AMBRA1 activates BECN2/BECN1 by phosphorylation.
  HTT inhibits BECN2/BECN1.
  ATG2A/ATG2B binds WIPI1/WIPI2.
  RB1CC1 activates the complex of BECN2/BECN1 + PIK3R4 + NRBF2 + PIK3C3 + ATG14 by phosphorylation.
  The complex of BECN2/BECN1 + PIK3R4 + NRBF2 + PIK3C3 + ATG14 activates 1-Phosphatidyl-1D-myo-inositol 3-phosphate.
  1-Phosphatidyl-1D-myo-inositol 3-phosphate activates WIPI1/WIPI2.

Genes
  SDHA (102278228): succinate dehydrogenase [ubiquinone] flavoprotein subunit, mitochondrial isoform X1 [K00234; EC 1.3.5.1]
  SDHB (102274978): succinate dehydrogenase [ubiquinone] iron-sulfur subunit, mitochondrial isoform X1 [K00235; EC 1.3.5.1]
  SDHC (102277085): succinate dehydrogenase cytochrome b560 subunit, mitochondrial [K00236]
  SDHD (102281830): succinate dehydrogenase [ubiquinone] cytochrome b small subunit, mitochondrial isoform X1 [K00237]
  UQCRFS1 (102283287): cytochrome b-c1 complex subunit Rieske, mitochondrial [K00411; EC 7.1.1.8]
  CYTB (22161778): cytochrome b [K00412]
  CYC1 (102270480): cytochrome c1, heme protein, mitochondrial [K00413]
  UQCRC1 (102272636): cytochrome b-c1 complex subunit 1, mitochondrial [K00414]
  UQCRC2 (102281629): cytochrome b-c1 complex subunit 2, mitochondrial [K00415]
  UQCRH (102282170): cytochrome b-c1 complex subunit 6, mitochondrial isoform X1 [K00416]
  UQCRB (102283409): cytochrome b-c1 complex subunit 7 isoform X1 [K00417]
  UQCRQ (102271679): cytochrome b-c1 complex subunit 8 [K00418]
  UQCR10 (102270524): cytochrome b-c1 complex subunit 9 isoform X1 [K00419]
  UQCR11 (102273579): cytochrome b-c1 complex subunit 10 [K00420]
  GPX5 (102264376): glutathione peroxidase [K00432; EC 1.11.1.9]
  GPX8 (102277527): glutathione peroxidase 8 (putative) [K00432; EC 1.11.1.9]
  GPX3 (102278717): glutathione peroxidase 3 [K00432; EC 1.11.1.9]
  GPX6 (102279109): glutathione peroxidase 6 [K00432; EC 1.11.1.9]
  GPX1 (102280278): glutathione peroxidase 1 [K00432; EC 1.11.1.9]
  GPX7 (102282633): glutathione peroxidase 7 [K00432; EC 1.11.1.9]
  GPX5 (102286040): epididymal secretory glutathione peroxidase [K00432; EC 1.11.1.9]
  GPX2 (102287394): glutathione peroxidase 2 [K00432; EC 1.11.1.9]
  PIK3C3 (102282920): phosphatidylinositol 3-kinase catalytic subunit type 3 [K00914; EC 2.7.1.137]
  APAF1 (102285660): apoptotic protease-activating factor 1 isoform X1 [K02084]
  ATP8 (22161770): ATP synthase F0 subunit 8 [K02125]
  ATP6 (22161771): ATP synthase F0 subunit 6 [K02126]
  ATP5PB (102287079): ATP synthase F(0) complex subunit B1, mitochondrial [K02127]
  ATP5MC2 (102265342): ATP synthase F(0) complex subunit C2, mitochondrial [K02128]
  102266899: F-type H+-transporting ATPase subunit c [K02128]
  ATP5MC1 (102272523): ATP synthase F(0) complex subunit C1, mitochondrial [K02128]
  ATP5MC3 (102284908): ATP synthase F(0) complex subunit C3, mitochondrial [K02128]
  ATP5PF (102276478): ATP synthase-coupling factor 6, mitochondrial isoform X1 [K02131]
  ATP5F1A (102276545): ATP synthase subunit alpha, mitochondrial [K02132]
  ATP5F1B (102281283): ATP synthase subunit beta, mitochondrial [K02133; EC 7.1.2.2]
  ATP5F1D (102278585): ATP synthase subunit delta, mitochondrial [K02134]
  102283527: F-type H+-transporting ATPase subunit epsilon [K02135]
  ATP5F1E (106701624): ATP synthase subunit epsilon, mitochondrial [K02135]
  ATP5F1C (102272177): ATP synthase subunit gamma, mitochondrial isoform X1 [K02136]
  ATP5PO (102277102): ATP synthase subunit O, mitochondrial [K02137]
  ATP5PD (102283543): ATP synthase subunit d, mitochondrial [K02138]
  BAX (102279740): apoptosis regulator BAX isoform X1 [K02159]
  CASP3 (102287348): caspase-3 [K02187; EC 3.4.22.56]
  102267288: cytochrome c oxidase subunit 1-like [K02256; EC 7.1.1.9]
  102278784: cytochrome c oxidase subunit 1-like [K02256; EC 7.1.1.9]
  COX1 (22161768): cytochrome c oxidase subunit I [K02256; EC 7.1.1.9]
  COX2 (22161769): cytochrome c oxidase subunit II [K02261]
  COX3 (22161772): cytochrome c oxidase subunit III [K02262]
  COX4I1 (102273691): cytochrome c oxidase subunit 4 isoform 1, mitochondrial [K02263]
  COX4I2 (102278005): cytochrome c oxidase subunit 4 isoform 2, mitochondrial isoform X1 [K02263]
  106701007: cytochrome c oxidase subunit 4 isoform 1, mitochondrial-like [K02263]
  102274326: cytochrome c oxidase subunit 5A, mitochondrial-like [K02264]
  COX5A (102279149): cytochrome c oxidase subunit 5A, mitochondrial [K02264]
  102264524: cytochrome c oxidase subunit 5B, mitochondrial-like [K02265]
  COX5B (102286844): cytochrome c oxidase subunit 5B, mitochondrial [K02265]
  COX6A1 (102266923): cytochrome c oxidase subunit 6A1, mitochondrial [K02266]
  COX6A2 (102269681): cytochrome c oxidase subunit 6A2, mitochondrial [K02266]
  102270387: cytochrome c oxidase subunit 6b [K02267]
  COX6B1 (102275847): cytochrome c oxidase subunit 6B1 [K02267]
  COX6B2 (102286900): cytochrome c oxidase subunit 6B2 [K02267]
  COX6C (102269295): cytochrome c oxidase subunit 6C [K02268]
  102273168: cytochrome c oxidase subunit 7a [K02270]
  COX7A2 (102278351): cytochrome c oxidase subunit 7A2, mitochondrial [K02270]
  COX7A1 (102282043): cytochrome c oxidase subunit 7A1, mitochondrial [K02270]
  COX7A2L (102286307): cytochrome c oxidase subunit 7A2-like, mitochondrial [K02270]
  COX7B2 (102265796): cytochrome c oxidase subunit 7B2, mitochondrial [K02271]
  COX7B (102277731): cytochrome c oxidase subunit 7B, mitochondrial [K02271]
  COX7C (102264900): cytochrome c oxidase subunit 7C, mitochondrial [K02272]
  102266263: cytochrome c oxidase subunit 7C, mitochondrial [K02272]
  102267680: cytochrome c oxidase subunit 7c [K02272]
  102270649: cytochrome c oxidase subunit 7c [K02272]
  102282881: cytochrome c oxidase subunit 7c [K02272]
  102284257: cytochrome c oxidase subunit 7c [K02272]
  102285770: uncharacterized LOC102285770 [K02272]
  102288051: cytochrome c oxidase subunit 7c [K02272]
  106700981: cytochrome c oxidase subunit 7c [K02272]
  COX8A (102279352): cytochrome c oxidase subunit 8A, mitochondrial [K02273]
  PSMA1 (102282779): proteasome subunit alpha type-1 [K02725; EC 3.4.25.1]
  PSMA2 (102280502): proteasome subunit alpha type-2 [K02726; EC 3.4.25.1]
  PSMA3 (102278344): proteasome subunit alpha type-3 isoform X2 [K02727; EC 3.4.25.1]
  PSMA4 (102281751): proteasome subunit alpha type-4 [K02728; EC 3.4.25.1]
  PSMA5 (102286734): proteasome subunit alpha type-5 [K02729; EC 3.4.25.1]
  PSMA6 (102268867): proteasome subunit alpha type-6 [K02730; EC 3.4.25.1]
  PSMA8 (102267252): proteasome subunit alpha-type 8 isoform X2 [K02731; EC 3.4.25.1]
  PSMA7 (102267294): proteasome subunit alpha type-7 [K02731; EC 3.4.25.1]
  PSMB1 (102283073): proteasome subunit beta type-1 [K02732; EC 3.4.25.1]
  PSMB2 (102273312): proteasome subunit beta type-2 [K02734; EC 3.4.25.1]
  PSMB3 (102285347): proteasome subunit beta type-3 [K02735; EC 3.4.25.1]
  PSMB4 (102273322): LOW QUALITY PROTEIN: proteasome subunit beta type-4 [K02736; EC 3.4.25.1]
  PSMB5 (102277881): proteasome subunit beta type-5 [K02737; EC 3.4.25.1]
  PSMB6 (102288037): proteasome subunit beta type-6 isoform X1 [K02738; EC 3.4.25.1]
  PSMB7 (102287415): proteasome subunit beta type-7 [K02739; EC 3.4.25.1]
  POLR2A (102267367): RNA polymerase II subunit A [K03006; EC 2.7.7.6]
  POLR2L (138984692): DNA-directed RNA polymerases I, II, and III subunit RPABC5 [K03007]
  POLR2J (102279637): RNA polymerase II subunit J [K03008]
  POLR2K (102282672): RNA polymerase II subunit K [K03009]
  POLR2B (102278532): RNA polymerase II subunit B [K03010; EC 2.7.7.6]
  POLR2C (102285541): RNA polymerase II subunit C [K03011]
  POLR2D (102275221): RNA polymerase II subunit D [K03012]
  POLR2E (102279426): RNA polymerase II subunit E [K03013]
  POLR2F (102284315): RNA polymerase II subunit F [K03014]
  102287366: DNA-directed RNA polymerases I, II, and III subunit RPABC2 [K03014]
  POLR2G (102272606): RNA polymerase II subunit G [K03015]
  POLR2H (102275957): RNA polymerase II subunit H [K03016]
  POLR2I (102281490): RNA polymerase II subunit I [K03017]
  PSMD2 (102278209): 26S proteasome non-ATPase regulatory subunit 2 [K03028]
  PSMD4 (102270676): 26S proteasome non-ATPase regulatory subunit 4 isoform X2 [K03029]
  PSMD14 (102287909): 26S proteasome non-ATPase regulatory subunit 14 isoform X1 [K03030]
  PSMD8 (102265951): 26S proteasome non-ATPase regulatory subunit 8 [K03031]
  PSMD1 (102271943): 26S proteasome non-ATPase regulatory subunit 1 [K03032]
  PSMD3 (102271911): 26S proteasome non-ATPase regulatory subunit 3 [K03033]
  PSMD12 (102279603): 26S proteasome non-ATPase regulatory subunit 12 [K03035]
  PSMD11 (102266745): 26S proteasome non-ATPase regulatory subunit 11 [K03036]
  PSMD6 (102281977): 26S proteasome non-ATPase regulatory subunit 6 [K03037]
  PSMD7 (102280022): 26S proteasome non-ATPase regulatory subunit 7 [K03038]
  PSMD13 (102274269): 26S proteasome non-ATPase regulatory subunit 13 [K03039]
  PSMC2 (102266173): 26S proteasome regulatory subunit 7 [K03061]
  PSMC1 (102284281): 26S proteasome regulatory subunit 4 [K03062]
  PSMC4 (102266918): 26S proteasome regulatory subunit 6B [K03063]
  PSMC6 (102285542): 26S proteasome regulatory subunit 10B [K03064]
  PSMC3 (102277499): 26S proteasome regulatory subunit 6A [K03065]
  PSMC5 (102273025): 26S proteasome regulatory subunit 8 [K03066]
  102270403: TATA-box-binding protein [K03120]
  TBPL1 (102271474): TATA-box binding protein like 1 [K03120]
  TBPL2 (102272125): TATA-box binding protein like 2 [K03120]
  TBP (102283352): TATA-box binding protein [K03120]
  TAF4B (102267539): TATA-box binding protein associated factor 4b [K03129]
  TAF4 (102276990): TATA-box binding protein associated factor 4 [K03129]
  TRAF2 (102275265): TNF receptor-associated factor 2 [K03173; EC 2.3.2.27]
  ND1 (22161779): NADH dehydrogenase subunit 1 [K03878; EC 7.1.1.2]
  ND2 (22161767): NADH dehydrogenase subunit 2 [K03879; EC 7.1.1.2]
  ND3 (22161773): NADH dehydrogenase subunit 3 [K03880; EC 7.1.1.2]
  ND4 (22161775): NADH dehydrogenase subunit 4 [K03881; EC 7.1.1.2]
  ND4L (22161774): NADH dehydrogenase subunit 4L [K03882; EC 7.1.1.2]
  ND5 (22161776): NADH dehydrogenase subunit 5 [K03883; EC 7.1.1.2]
  ND6 (22161777): NADH dehydrogenase subunit 6 [K03884; EC 7.1.1.2]
  NDUFS1 (102269675): LOW QUALITY PROTEIN: NADH-ubiquinone oxidoreductase 75 kDa subunit, mitochondrial [K03934; EC 7.1.1.2]
  NDUFS2 (102274147): NADH dehydrogenase [ubiquinone] iron-sulfur protein 2, mitochondrial isoform X1 [K03935; EC 7.1.1.2]
  NDUFS3 (102281347): NADH dehydrogenase [ubiquinone] iron-sulfur protein 3, mitochondrial [K03936; EC 7.1.1.2]
  NDUFS4 (102275372): NADH dehydrogenase [ubiquinone] iron-sulfur protein 4, mitochondrial isoform X2 [K03937]
  NDUFS5 (102282129): NADH dehydrogenase [ubiquinone] iron-sulfur protein 5 [K03938]
  NDUFS6 (106700772): NADH dehydrogenase [ubiquinone] iron-sulfur protein 6, mitochondrial [K03939]
  NDUFS7 (102277555): NADH dehydrogenase [ubiquinone] iron-sulfur protein 7, mitochondrial [K03940; EC 7.1.1.2]
  NDUFS8 (102286718): NADH dehydrogenase [ubiquinone] iron-sulfur protein 8, mitochondrial isoform X1 [K03941; EC 7.1.1.2]
  NDUFV1 (102272484): NADH dehydrogenase [ubiquinone] flavoprotein 1, mitochondrial [K03942; EC 7.1.1.2]
  NDUFV2 (102276453): NADH dehydrogenase [ubiquinone] flavoprotein 2, mitochondrial [K03943; EC 7.1.1.2]
  NDUFV3 (102285119): NADH dehydrogenase [ubiquinone] flavoprotein 3, mitochondrial isoform X2 [K03944]
  NDUFA1 (102279499): NADH dehydrogenase [ubiquinone] 1 alpha subcomplex subunit 1 [K03945]
  102287341: NADH dehydrogenase [ubiquinone] 1 alpha subcomplex subunit 1-like [K03945]
  NDUFA2 (102285927): NADH dehydrogenase [ubiquinone] 1 alpha subcomplex subunit 2 [K03946]
  NDUFA3 (102287118): NADH:ubiquinone oxidoreductase subunit A3 [K03947]
  COXFA4 (102278208): cytochrome c oxidase subunit NDUFA4 [K03948]
  COXFA4L2 (102286782): NADH dehydrogenase [ubiquinone] 1 alpha subcomplex subunit 4-like 2 [K03948]
  102278402: NADH dehydrogenase [ubiquinone] 1 alpha subcomplex subunit 5-like [K03949]
  NDUFA5 (102282910): NADH dehydrogenase [ubiquinone] 1 alpha subcomplex subunit 5 [K03949]
  NDUFA6 (102281197): NADH dehydrogenase [ubiquinone] 1 alpha subcomplex subunit 6 [K03950]
  NDUFA7 (102275104): NADH dehydrogenase [ubiquinone] 1 alpha subcomplex subunit 7 [K03951]
  NDUFA8 (102286379): NADH dehydrogenase [ubiquinone] 1 alpha subcomplex subunit 8 [K03952]
  NDUFA9 (102270113): NADH dehydrogenase [ubiquinone] 1 alpha subcomplex subunit 9, mitochondrial [K03953]
  NDUFA10 (102271415): LOW QUALITY PROTEIN: NADH dehydrogenase [ubiquinone] 1 alpha subcomplex subunit 10, mitochondrial [K03954]
  102269545: acyl carrier protein, mitochondrial-like [K03955]
  NDUFAB1 (102271332): acyl carrier protein, mitochondrial [K03955]
  NDUFA11 (102271827): NADH dehydrogenase [ubiquinone] 1 alpha subcomplex subunit 11 [K03956]
  NDUFB1 (102278125): NADH:ubiquinone oxidoreductase subunit B1 [K03957]
  NDUFB2 (102278908): NADH dehydrogenase [ubiquinone] 1 beta subcomplex subunit 2, mitochondrial [K03958]
  NDUFB3 (102283359): NADH dehydrogenase [ubiquinone] 1 beta subcomplex subunit 3 isoform X2 [K03959]
  102270846: NADH dehydrogenase [ubiquinone] 1 beta subcomplex subunit 4 [K03960]
  NDUFB4 (102274842): NADH dehydrogenase [ubiquinone] 1 beta subcomplex subunit 4 [K03960]
  NDUFB5 (102277192): NADH dehydrogenase [ubiquinone] 1 beta subcomplex subunit 5, mitochondrial [K03961]
  NDUFB6 (102277839): NADH dehydrogenase [ubiquinone] 1 beta subcomplex subunit 6 [K03962]
  NDUFB7 (102279407): NADH dehydrogenase [ubiquinone] 1 beta subcomplex subunit 7 [K03963]
  102270261: NADH dehydrogenase (ubiquinone) 1 beta subcomplex subunit 8 [K03964]
  NDUFB8 (102285299): NADH dehydrogenase [ubiquinone] 1 beta subcomplex subunit 8, mitochondrial [K03964]
  NDUFB9 (102287778): NADH dehydrogenase [ubiquinone] 1 beta subcomplex subunit 9 isoform X2 [K03965]
  NDUFB10 (102282668): NADH dehydrogenase [ubiquinone] 1 beta subcomplex subunit 10 [K03966]
  NDUFC1 (102278157): NADH dehydrogenase [ubiquinone] 1 subunit C1, mitochondrial [K03967]
  NDUFC2 (102277732): NADH dehydrogenase [ubiquinone] 1 subunit C2 [K03968]
  BDNF (102279714): neurotrophic factor BDNF precursor form isoform X2 [K04355]
  CASP8 (102272602): caspase-8 [K04398; EC 3.4.22.61]
  CASP9 (102268660): caspase-9 isoform X1 [K04399; EC 3.4.22.62]
  MAP3K10 (102274152): mitogen-activated protein kinase kinase kinase 10 [K04418; EC 2.7.11.25]
  MAP3K5 (102276849): LOW QUALITY PROTEIN: mitogen-activated protein kinase kinase kinase 5 [K04426; EC 2.7.11.25]
  MAP2K7 (102272638): dual specificity mitogen-activated protein kinase kinase 7 isoform X1 [K04431; EC 2.7.12.2]
  MAPK9 (102266960): mitogen-activated protein kinase 9 isoform X1 [K04440; EC 2.7.11.24]
  MAPK10 (102272421): mitogen-activated protein kinase 10 [K04440; EC 2.7.11.24]
  MAPK8 (102277976): mitogen-activated protein kinase 8 isoform X1 [K04440; EC 2.7.11.24]
  TP53 (102272370): cellular tumor antigen p53 [K04451]
  CREBBP (102264880): CREB-binding protein [K04498; EC 2.3.1.48]
  EP300 (102273007): LOW QUALITY PROTEIN: histone acetyltransferase p300 [K04498; EC 2.3.1.48]
  HTT (102283586): huntingtin [K04533]
  HIP1 (102272170): huntingtin interacting protein 1 [K04559]
  STX1A (102287982): syntaxin 1A [K04560]
  SOD2 (102283124): superoxide dismutase 2 [K04564; EC 1.15.1.1]
  SOD1 (102279265): superoxide dismutase, Cu-Zn family [K04565; EC 1.15.1.1]
  GRM5 (102273282): metabotropic glutamate receptor 5 [K04604]
  GNAQ (102287414): G protein subunit alpha q [K04634]
  IFT57 (102265677): intraflagellar transport 57 [K04638]
  CLTA (102282605): clathrin light chain A [K04644]
  CLTB (102273115): clathrin light chain B [K04645]
  CLTC (102283006): clathrin heavy chain [K04646]
  HAP1 (102267981): huntingtin associated protein 1 [K04647]
  DCTN1 (102266401): dynactin subunit 1 [K04648]
  SP1 (102282294): Sp1 transcription factor [K04684]
  CACNA1B (102266839): voltage-dependent N-type calcium channel subunit alpha-1B isoform X1 [K04849]
  ITPR1 (102269088): inositol 1,4,5-trisphosphate-gated calcium channel ITPR1 isoform X1 [K04958]
  KCNJ10 (102270994): potassium inwardly-rectifying channel subfamily J member 10 [K05003]
  GRIA1 (102268808): glutamate ionotropic receptor AMPA type subunit 1 [K05197]
  GRIA2 (102281980): glutamate ionotropic receptor AMPA type subunit 2 [K05198]
  GRIA3 (102274060): glutamate ionotropic receptor AMPA type subunit 3 [K05199]
  GRIA4 (102281705): glutamate ionotropic receptor AMPA type subunit 4 [K05200]
  GRIN1 (102276953): glutamate receptor ionotropic, NMDA 1 isoform X1 [K05208]
  GRIN2B (102273574): glutamate receptor ionotropic, NMDA 2B [K05210]
  SLC1A2 (102283746): solute carrier family 1 member 2 [K05613]
  SLC1A3 (102265758): solute carrier family 1 member 3 [K05614]
  TGM2 (102282269): transglutaminase 2 [K05625; EC 2.3.2.13]
  PLCB4 (102264989): 1-phosphatidylinositol 4,5-bisphosphate phosphodiesterase beta-4 isoform X1 [K05858; EC 3.1.4.11]
  PLCB1 (102273347): 1-phosphatidylinositol 4,5-bisphosphate phosphodiesterase beta-1 isoform X1 [K05858; EC 3.1.4.11]
  PLCB3 (102276260): 1-phosphatidylinositol 4,5-bisphosphate phosphodiesterase beta-3 isoform X1 [K05858; EC 3.1.4.11]
  PLCB2 (102278948): LOW QUALITY PROTEIN: 1-phosphatidylinositol 4,5-bisphosphate phosphodiesterase beta-2 [K05858; EC 3.1.4.11]
  VDAC1 (102266916): non-selective voltage-gated ion channel VDAC1 [K05862]
  102276673: voltage-dependent anion channel protein 1 [K05862]
  SLC25A5 (102275932): ADP/ATP translocase 2 [K05863]
  SLC25A6 (102280125): ADP/ATP translocase 3 [K05863]
  SLC25A4 (102286445): ADP/ATP translocase 1 [K05863]
  SLC25A31 (102287077): ADP/ATP translocase 4 [K05863]
  CREB1 (102281756): cyclic AMP-responsive element-binding protein 1 isoform X1 [K05870]
  HDAC1 (102265183): histone deacetylase 1 isoform X1 [K06067; EC 3.5.1.98]
  HDAC2 (102279602): histone deacetylase 2 [K06067; EC 3.5.1.98]
  ADRM1 (102287800): proteasomal ubiquitin receptor ADRM1 [K06691]
  PSMD9 (102272891): 26S proteasome non-ATPase regulatory subunit 9 [K06693]
  PPARGC1A (102275427): peroxisome proliferator-activated receptor gamma coactivator 1-alpha isoform X3 [K07202]
  MTOR (102281727): serine/threonine-protein kinase mTOR [K07203; EC 2.7.11.1]
  TUBAL3 (102269928): tubulin alpha chain-like 3 [K07374]
  TUBA1B (102270684): tubulin alpha-1B chain [K07374]
  102270959: tubulin alpha-1C chain [K07374]
  102273697: uncharacterized LOC102273697 [K07374]
  TUBA8 (102280120): tubulin alpha-8 chain [K07374]
  TUBA4A (102280742): tubulin alpha 4a [K07374]
  102281213: tubulin alpha-1D chain [K07374]
  138987704: tubulin alpha-1A chain-like [K07374]
  138987928: tubulin alpha-1A chain [K07374]
  138991458: tubulin alpha-3 chain [K07374]
  TUBB4B (102269975): tubulin beta 4B class IVb [K07375]
  TUBB4A (102277135): tubulin beta 4A class IVa [K07375]
  102277577: uncharacterized LOC102277577 [K07375]
  TUBB (102278004): tubulin beta class I [K07375]
  102279506: tubulin beta [K07375]
  TUBB2A (102281195): tubulin beta-2B chain [K07375]
  TUBB6 (102283188): tubulin beta 6 class V [K07375]
  102285043: tubulin beta chain [K07375]
  TUBB1 (102287404): tubulin beta 1 class VI [K07375]
  106701394: tubulin beta-4B chain-like [K07375]
  ULK2 (102268847): serine/threonine-protein kinase ULK2 isoform X1 [K08269; EC 2.7.11.1]
  ATG13 (102270193): autophagy related 13 [K08331]
  PIK3R4 (102271813): phosphoinositide-3-kinase regulatory subunit 4 [K08333; EC 2.7.11.1]
  BECN2 (102266952): beclin 2 [K08334]
  BECN1 (102274484): beclin 1 [K08334]
  PPARG (102265537): peroxisome proliferator activated receptor gamma [K08530]
  102276866: cytochrome c [K08738]
  102277261: cytochrome c [K08738]
  CYCS (102277620): cytochrome c [K08738]
  102283393: cytochrome c [K08738]
  106700494: cytochrome c [K08738]
  UCP1 (102274569): uncoupling protein 1 [K08769]
  ERN1 (102275172): serine/threonine-protein kinase/endoribonuclease IRE1 isoform X1 [K08852; EC 2.7.11.1, 3.1.26.-]
  CREB5 (102275204): cyclic AMP-responsive element-binding protein 5 isoform X1 [K09047]
  CREB3L2 (102264680): cyclic AMP-responsive element-binding protein 3-like protein 2 isoform X2 [K09048]
  CREB3L1 (102268154): cyclic AMP-responsive element-binding protein 3-like protein 1 [K09048]
  CREB3L3 (102271999): cyclic AMP-responsive element-binding protein 3-like protein 3 isoform X1 [K09048]
  CREB3 (102277321): cyclic AMP-responsive element-binding protein 3 [K09048]
  CREB3L4 (102281505): cyclic AMP-responsive element-binding protein 3-like protein 4 isoform X1 [K09048]
  PPIF (102269922): peptidyl-prolyl cis-trans isomerase F, mitochondrial [K09565; EC 5.2.1.8]
  BBC3 (102284902): bcl-2-binding component 3 isoform X1 [K10132]
  KIF5A (102282376): kinesin family member 5A [K10396; EC 5.6.1.3]
  KIF5C (102285160): kinesin family member 5C [K10396; EC 5.6.1.3]
  KIF5B (102286740): kinesin family member 5B [K10396; EC 5.6.1.3]
  KLC1 (102270418): kinesin light chain 1 [K10407]
  KLC2 (102272561): kinesin light chain 2 [K10407]
  KLC4 (102284057): kinesin light chain 4 [K10407]
  KLC3 (102288105): kinesin light chain 3 [K10407]
  DNAH12 (102266327): dynein axonemal heavy chain 12 [K10408]
  DNAH1 (102272577): dynein axonemal heavy chain 1 [K10408]
  DNAH3 (102273133): dynein axonemal heavy chain 3 [K10408]
  DNAH2 (102273231): dynein axonemal heavy chain 2 [K10408]
  DNAH17 (102274449): dynein axonemal heavy chain 17 [K10408]
  DNAH14 (102275451): dynein axonemal heavy chain 14 [K10408]
  DNAH7 (102277505): dynein axonemal heavy chain 7 [K10408]
  DNAH6 (102278498): dynein axonemal heavy chain 6 [K10408]
  DNAH5 (102281380): dynein axonemal heavy chain 5 [K10408]
  DNAH10 (102285560): dynein axonemal heavy chain 10 [K10408]
  DNAH8 (102285669): dynein heavy chain 8, axonemal [K10408]
  DNAH11 (102286880): dynein axonemal heavy chain 11 [K10408]
  DNAH9 (102286992): dynein axonemal heavy chain 9 [K10408]
  DNAI1 (102275642): dynein axonemal intermediate chain 1 [K10409]
  DNALI1 (102270373): dynein axonemal light intermediate chain 1 [K10410]
  DNAL1 (102280856): dynein axonemal light chain 1 [K10411]
  DCTN2 (102283130): dynactin subunit 2 [K10424]
  DCTN3 (102276497): dynactin subunit 3 [K10425]
  DCTN4 (102279570): dynactin subunit 4 [K10426]
  DCTN5 (102271887): dynactin subunit 5 [K10427]
  DCTN6 (102276418): dynactin subunit 6 [K10428]
  SEM1 (102268542): 26S proteasome complex subunit SEM1 [K10881]
  SEM1 (102272412): SEM1, 26S proteasome complex subunit [K10881]
  DNAI2 (102266910): dynein axonemal intermediate chain 2 [K11143]
  NDUFB11 (102282284): NADH dehydrogenase [ubiquinone] 1 beta subcomplex subunit 11, mitochondrial [K11351]
  NDUFA12 (102281227): NADH dehydrogenase [ubiquinone] 1 alpha subcomplex subunit 12 [K11352]
  102287792: NADH dehydrogenase [ubiquinone] 1 alpha subcomplex subunit 12 [K11352]
  NDUFA13 (102268230): NADH dehydrogenase [ubiquinone] 1 alpha subcomplex subunit 13 [K11353]
  SIN3A (102281687): paired amphipathic helix protein Sin3a [K11644]
  AP2A2 (102280301): adaptor related protein complex 2 alpha 2 subunit [K11824]
  AP2A1 (102288031): adaptor related protein complex 2 alpha 1 subunit [K11824]
  AP2B1 (102266291): adaptor related protein complex 2 beta 1 subunit [K11825]
  AP2M1 (102279806): adaptor related protein complex 2 mu 1 subunit [K11826]
  AP2S1 (102281164): adaptor related protein complex 2 sigma 1 subunit [K11827]
  DLG4 (102282219): discs large MAGUK scaffold protein 4 [K11828]
  RCOR1 (102268366): REST corepressor 1 [K11829]
  TFAM (102274331): transcription factor A, mitochondrial [K11830]
  NRF1 (102268372): nuclear respiratory factor 1 [K11831]
  VDAC2 (102281314): voltage-dependent anion-selective channel protein 2 [K15040]
  VDAC3 (102280707): voltage-dependent anion-selective channel protein 3 [K15041]
  ACTR1A (102271664): ARP1 actin-related protein 1 homolog A, centractin alpha [K16575]
  ACTR1B (102287122): ARP1 actin-related protein 1 homolog B, centractin beta [K16575]
  ACTR10 (102278815): actin-related protein 10 homolog [K16576]
  RB1CC1 (102281518): RB1 inducible coiled-coil 1 [K17589]
  ATG14 (102268738): autophagy related 14 [K17889]
  ATG2A (102272084): autophagy related 2A [K17906]
  ATG2B (102279865): autophagy related 2B [K17906]
  WIPI1 (102277604): WD repeat domain, phosphoinositide interacting 1 [K17908]
  WIPI2 (102285764): WD repeat domain, phosphoinositide interacting 2 [K17908]
  AMBRA1 (102269275): autophagy and beclin 1 regulator 1 [K17985]
  ATG101 (102264526): autophagy related 101 [K19730]
  NRBF2 (102272578): nuclear receptor binding factor 2 [K21246]
  ULK1 (102277562): serine/threonine-protein kinase ULK1 isoform X1 [K21357; EC 2.7.11.1]

The pathway described above: Huntington disease - Bos mutus (wild yak)
KEGG pathway bom05016
Class: Human Diseases > Neurodegenerative disease
